Fructose and mannose metabolism - Metamycoplasma arthritidis
KEGG pathway mat00051
Organism: Metamycoplasma arthritidis (Prokaryotes > Bacteria > Mycoplasmatota > Metamycoplasma)
Genes are placed on KEGG's reference pathway by orthology. The organism may not use every step.
Class: Metabolism > Carbohydrate metabolism

Reactions
  D-Glyceraldehyde 3-phosphate <=> Glycerone phosphate (R01015, EC 5.3.1.1). Catalysed by triosephosphate isomerase (TIM): tpiA (MARTH_orf397).
  D-Allose 6-phosphate <=> D-Allulose 6-phosphate (R09030, EC 5.3.1.6). Catalysed by ribose 5-phosphate isomerase B: rpiB (MARTH_orf654).
